O-Antigen repeat unit biosynthesis - Streptomyces albus
KEGG pathway sals00542
Organism: Streptomyces albus (Prokaryotes > Bacteria > Actinomycetota > Streptomyces)
Derived from the reference map by orthology, which does not show that the pathway is active here.
Class: Metabolism > Glycan biosynthesis and metabolism

Genes
  SLNWT_1929: transferase [K02851; EC 2.7.8.33, 2.7.8.35]
